D-galactonate degradation in Massilia violaceinigra

Class: Carbohydrate acid metabolism. Proteins placed by automatic annotation (unreviewed entries).

Sub-pathway: D-glyceraldehyde 3-phosphate and pyruvate from D-galactonate
Step 1 of 3: galactonate dehydratase (EC 4.2.1.6). Genes: dgoD (CR152_25945, A0A2D2DRF6)
  D-galactonate = 2-dehydro-3-deoxy-D-galactonate + H2O [RHEA:18649]
